Organism: Neobacillus bataviensis LMG 21833. Proteins placed by automatic annotation (unreviewed entries).

Sub-pathway: AMP from IMP
Step 1 of 2: adenylosuccinate synthase (EC 6.3.4.4). Genes: purA (BABA_26136, K6BTU5)
  IMP + L-aspartate + GTP = N(6)-(1,2-dicarboxyethyl)-AMP + GDP + phosphate + 2 H(+) [RHEA:15753]
Step 2 of 2: adenylosuccinate lyase (EC 4.3.2.2). Genes: BABA_01080 (K6DTA0)
  N(6)-(1,2-dicarboxyethyl)-AMP = fumarate + AMP [RHEA:16853]
  (2S)-2-[5-amino-1-(5-phospho-beta-D-ribosyl)imidazole-4-carboxamido]succinate = 5-amino-1-(5-phospho-beta-D-ribosyl)imidazole-4-carboxamide + fumarate [RHEA:23920]

Pathway: AMP biosynthesis via de novo pathway (purine metabolism) in Neobacillus bataviensis LMG 21833.
